MapMan bin: RNA processing > RNA modification > N6-threonylcarbamoylation
Species: Zoysia japonica ssp. nagirizaki
Database: MapMan bin assignment (PLAZA 5.0)
Identifier: 16.5.2
Parent bin: RNA processing > RNA modification
Child terms with annotated genes: RNA processing > RNA modification > N6-threonylcarbamoylation > threonylcarbamoyl-AMP synthase (SUA5) (2); RNA processing > RNA modification > N6-threonylcarbamoylation > KEOPS/EKC threonylcarbamoyl-AMP synthase complex (4); RNA processing > RNA modification > N6-threonylcarbamoylation > tRNA adenine-N6-methyltransferase (1)

RNA processing > RNA modification > N6-threonylcarbamoylation > threonylcarbamoyl-AMP synthase (SUA5) (2):
Zjn_sc00015.1.g06500.1.am.mkhc, Zjn_sc00003.1.g08980.1.es.mkhc

RNA processing > RNA modification > N6-threonylcarbamoylation > KEOPS/EKC threonylcarbamoyl-AMP synthase complex (4):
Zjn_sc00009.1.g10750.1.sm.mkhc, Zjn_sc00011.1.g04140.1.am.mkhc, Zjn_sc00016.1.g02850.1.sm.mkhc, Zjn_sc00020.1.g01530.1.sm.mk

RNA processing > RNA modification > N6-threonylcarbamoylation > tRNA adenine-N6-methyltransferase (1):
Zjn_sc00018.1.g05070.1.sm.mkhc
